Organism: Enterococcus dispar ATCC 51266. Proteins placed by automatic annotation (unreviewed entries).

Other members. Genes: OMK_02631 (S0KDW8), OMK_02633 (S1NJR3)

Pathway: isopentenyl diphosphate biosynthesis via mevalonate pathway (isoprenoid biosynthesis) in Enterococcus dispar ATCC 51266.
